NAD(+) biosynthesis in Isoptericola sediminis

Class: Cofactor biosynthesis. Proteins placed by automatic annotation (unreviewed entries).

Sub-pathway: iminoaspartate from L-aspartate (oxidase route)
Step 1 of 1: L-aspartate oxidase (EC 1.4.3.16). Genes: HLI28_00640 (A0A849JU10)
  L-aspartate + O2 = iminosuccinate + H2O2 [RHEA:25876]

Sub-pathway: nicotinate D-ribonucleotide from nicotinate
Step 1 of 1: nicotinate phosphoribosyltransferase (EC 6.3.4.21). Genes: HLI28_10720 (A0A849KHC8)
  5-phospho-alpha-D-ribose 1-diphosphate + nicotinate + ATP + H2O = nicotinate beta-D-ribonucleotide + ADP + phosphate + diphosphate [RHEA:36163]

Sub-pathway: quinolinate from iminoaspartate
Step 1 of 1: quinolinate synthase (EC 2.5.1.72). Genes: nadA (HLI28_13455, A0A849K6G3)
  iminosuccinate + dihydroxyacetone phosphate = quinolinate + phosphate + 2 H2O + H(+) [RHEA:25888]

Sub-pathway: nicotinate D-ribonucleotide from quinolinate
Step 1 of 1: nicotinate-nucleotide diphosphorylase (carboxylating) (EC 2.4.2.19). Genes: nadC (HLI28_15115, A0A849KJF1)
  nicotinate beta-D-ribonucleotide + CO2 + diphosphate = quinolinate + 5-phospho-alpha-D-ribose 1-diphosphate + 2 H(+) [RHEA:12733]

Sub-pathway: deamido-NAD(+) from nicotinate D-ribonucleotide
Step 1 of 1: nicotinate-nucleotide adenylyltransferase (EC 2.7.7.18). Genes: nadD (HLI28_08980, A0A849KGH2)
  nicotinate beta-D-ribonucleotide + ATP + H(+) = deamido-NAD(+) + diphosphate [RHEA:22860]

Sub-pathway: NAD(+) from deamido-NAD(+) (L-Gln route)
Step 1 of 1: NAD(+) synthase (glutamine-hydrolyzing) (EC 6.3.5.1). Genes: nadE (HLI28_03825, A0A849K2Y3)
  deamido-NAD(+) + L-glutamine + ATP + H2O = L-glutamate + AMP + diphosphate + NAD(+) + H(+) [RHEA:24384]
